Reactions without an EC number in the metabolic network rhea_HUMAN of Homo sapiens (Human) (part 5 of 11)

- reduced [NADPH--hemoprotein reductase] + testosterone + O2 <=> oxidized [NADPH--hemoprotein reductase] + 16beta,17beta-dihydroxyandrost-4-en-3-one + H2O [generic compartment 1]. Genes: CYP46A1 or CYP2B6
- tetradecanoyl-CoA + propanoyl-CoA <=> CoA + 3-oxo-2-methylhexadecanoyl-CoA [generic compartment 1]. Genes: SCP2
- reduced [NADPH--hemoprotein reductase] + 7alpha-hydroxycholesterol + O2 <=> oxidized [NADPH--hemoprotein reductase] + (24S)-7alpha-dihydroxycholesterol + H2O [generic compartment 1]. Genes: CYP46A1
- reduced [NADPH--hemoprotein reductase] + (24S)-hydroxycholesterol + O2 <=> oxidized [NADPH--hemoprotein reductase] + 24S,25-dihydroxycholesterol + H2O [generic compartment 1]. Genes: CYP46A1
- reduced [NADPH--hemoprotein reductase] + (24S)-hydroxycholesterol + O2 <=> oxidized [NADPH--hemoprotein reductase] + (24S,25R)-24,26-dihydroxycholesterol + H2O [generic compartment 1]. Genes: CYP46A1
- reduced [NADPH--hemoprotein reductase] + 4beta-hydroxycholesterol + O2 <=> oxidized [NADPH--hemoprotein reductase] + 4beta,24S-dihydroxycholesterol + H2O [generic compartment 1]. Genes: CYP46A1
- 2 reduced [adrenodoxin] + cholesterol + O2 <=> 2 oxidized [adrenodoxin] + 26-hydroxycholesterol + H2O [generic compartment 1]. Genes: CYP27A1
- 2 reduced [adrenodoxin] + 4beta-hydroxycholesterol + O2 <=> 2 oxidized [adrenodoxin] + (25R)-4beta,26-dihydroxycholesterol + H2O [generic compartment 1]. Genes: CYP27A1
- 2 reduced [adrenodoxin] + (25R)-4beta,26-dihydroxycholesterol + O2 <=> 2 oxidized [adrenodoxin] + (25R)-3beta,4beta-dihydroxycholest-5-en-26-al + 2 H2O [generic compartment 1]. Genes: CYP27A1
- 2 reduced [adrenodoxin] + (25R)-3beta,4beta-dihydroxycholest-5-en-26-al + O2 <=> 2 oxidized [adrenodoxin] + (25R)-3beta,4beta-dihydroxycholest-5-en-26-oate + H2O [generic compartment 1]. Genes: CYP27A1
- NADP(+) + 5alpha-cholest-8-en-3beta-ol <=> NADPH + 5alpha-cholest-8,14-dien-3beta-ol + H(+) [generic compartment 1]. Genes: TM7SF2 or LBR
- reduced [NADPH--hemoprotein reductase] + (22R)-hydroxycholesterol + O2 <=> oxidized [NADPH--hemoprotein reductase] + (22R,7alpha)-dihydroxycholesterol + H2O [generic compartment 1]. Genes: CYP7B1
- reduced [NADPH--hemoprotein reductase] + (24S)-25-epoxycholesterol + O2 <=> oxidized [NADPH--hemoprotein reductase] + (24S,25)-epoxy-7alpha-hydroxycholesterol + H2O [generic compartment 1]. Genes: CYP7B1
- acetyl-[ACP] + adenosine 3',5'-bisphosphate <=> apo-[ACP] + acetyl-CoA [generic compartment 1]. Genes: AASDHPPT
- reduced [NADPH--hemoprotein reductase] + vitamin D2 + O2 <=> oxidized [NADPH--hemoprotein reductase] + 25-hydroxyvitamin D2 + H2O [generic compartment 1]. Genes: CYP2R1
- reduced [NADPH--hemoprotein reductase] + O2 + 1alpha-hydroxyvitamin D2 <=> oxidized [NADPH--hemoprotein reductase] + 1alpha,25-dihydroxyvitamin D2 + H2O [generic compartment 1]. Genes: CYP2R1
- 2 reduced [adrenodoxin] + calciol + O2 <=> 2 oxidized [adrenodoxin] + calcidiol + H2O [generic compartment 1]. Genes: CYP27A1
- 2 reduced [adrenodoxin] + calcidiol + O2 <=> 2 oxidized [adrenodoxin] + (23S)-23,25-dihydroxycalciol + H2O [generic compartment 1]. Genes: CYP24A1
- (9Z,12Z,15Z)-octadecatrienoyl-CoA + cholesterol <=> CoA + (9Z,12Z,15Z-octadecatrienoyl)-cholesterol [generic compartment 1]. Genes: SOAT2
- epitestosterone + NADPH + H(+) <=> NADP(+) + 5beta-dihydroepitestosterone [generic compartment 1]. Genes: AKR1D1
- 21-hydroxyprogesterone + NADPH + H(+) <=> NADP(+) + 5beta-dihydrodeoxycorticosterone [generic compartment 1]. Genes: AKR1D1
- GTP + (R)-lipoate + H(+) <=> diphosphate + (R)-lipoyl-GMP [generic compartment 1]. Genes: ACSM1
- (25S)-3alpha,7alpha,12alpha-trihydroxy-5beta-cholestan-26-oyl-CoA + O2 <=> (24E)-3alpha,7alpha,12alpha-trihydroxy-5beta-cholest-24-en-26-oyl-CoA + H2O2 [generic compartment 1]. Genes: ACOX2
- a monoacyl-sn-glycero-3-phosphate + H2O <=> a monoacylglycerol + phosphate [generic compartment 1]. Genes: PLPP1 or PLPP2 or PLPP3
- pseudouridine in 5S rRNA <=> uridine in 5S rRNA [generic compartment 1]. Genes: DKC1 or RPUSD4
- 6 Fe(II)-[cytochrome b5] + 4alpha-methylzymosterol + 3 O2 <=> 6 Fe(III)-[cytochrome b5] + 4alpha-carboxyzymosterol + 4 H2O [generic compartment 1]. Genes: MSMO1
- NADP(+) + 17beta-hydroxy-5beta-estran-3-one <=> 17beta-hydroxyestr-4-en-3-one + NADPH + H(+) [generic compartment 1]. Genes: AKR1D1
- NADH + 2 H(+) + 11-cis-retinoate <=> 11-cis-retinal + NAD(+) + H2O [generic compartment 1]. Genes: ALDH1A1
- 2 Fe(II)-[cytochrome b5] + 5alpha-cholesta-7,24-dien-3beta-ol + O2 <=> 2 Fe(III)-[cytochrome b5] + 7-dehydrodesmosterol + 2 H2O [generic compartment 1]. Genes: SC5D
- reduced [NADPH--hemoprotein reductase] + estrone + O2 <=> oxidized [NADPH--hemoprotein reductase] + 16alpha-hydroxyestrone + H2O [generic compartment 1]. Genes: CYP3A7 or CYP1A1 or CYP2C8 or CYP3A4
- reduced [NADPH--hemoprotein reductase] + estrone + O2 <=> oxidized [NADPH--hemoprotein reductase] + 2-hydroxyestrone + H2O [generic compartment 1]. Genes: CYP2C9 or CYP3A7 or CYP19A1 or CYP1A1 or CYP1A2 or CYP1B1 or CYP2B6 or CYP3A4 or CYP3A5
- reduced [NADPH--hemoprotein reductase] + 17beta-estradiol + O2 <=> oxidized [NADPH--hemoprotein reductase] + 2-hydroxy-17beta-estradiol + H2O [generic compartment 1]. Genes: CYP2C9 or CYP3A7 or CYP1A1 or CYP1A2 or CYP1B1 or CYP2B6 or CYP3A4 or CYP3A5
- reduced [NADPH--hemoprotein reductase] + 17beta-estradiol + O2 <=> oxidized [NADPH--hemoprotein reductase] + 6beta-hydroxyestradiol-17beta + H2O [generic compartment 1]. Genes: CYP3A7
- reduced [NADPH--hemoprotein reductase] + 3beta-hydroxyandrost-5-en-17-one + O2 <=> oxidized [NADPH--hemoprotein reductase] + 3beta,16alpha-dihydroxy-androst-5-en-17-one + H2O [generic compartment 1]. Genes: CYP17A1 or CYP3A7
- reduced [NADPH--hemoprotein reductase] + O2 + dehydroepiandrosterone 3-sulfate <=> oxidized [NADPH--hemoprotein reductase] + 16alpha-hydroxydehydroepiandrosterone 3-sulfate + H2O [generic compartment 1]. Genes: CYP3A7
- oxidized [electron-transfer flavoprotein] + docosanoyl-CoA <=> reduced [electron-transfer flavoprotein] + (2E)-docosenoyl-CoA [generic compartment 1]. Genes: ACAD11 or ACADVL or ACADL
- oxidized [electron-transfer flavoprotein] + tetracosanoyl-CoA <=> reduced [electron-transfer flavoprotein] + (2E)-tetracosenoyl-CoA [generic compartment 1]. Genes: ACAD11 or ACADVL or ACADL
- oxidized [electron-transfer flavoprotein] + eicosanoyl-CoA <=> reduced [electron-transfer flavoprotein] + (2E)-eicosenoyl-CoA [generic compartment 1]. Genes: ACAD9 or ACAD11 or ACADVL or ACADL
- oxidized [electron-transfer flavoprotein] + octadecanoyl-CoA <=> reduced [electron-transfer flavoprotein] + (2E)-octadecenoyl-CoA [generic compartment 1]. Genes: ACAD9 or ACADVL or ACADL
- reduced [NADPH--hemoprotein reductase] + progesterone + O2 <=> oxidized [NADPH--hemoprotein reductase] + 6beta-hydroxyprogesterone + H2O [generic compartment 1]. Genes: CYP1B1 or CYP3A4 or CYP3A5
- reduced [NADPH--hemoprotein reductase] + androst-4-ene-3,17-dione + O2 <=> oxidized [NADPH--hemoprotein reductase] + 6beta-hydroxyandrost-4-ene-3,17-dione + H2O [generic compartment 1]. Genes: CYP3A4 or CYP3A5
- reduced [NADPH--hemoprotein reductase] + progesterone + O2 <=> oxidized [NADPH--hemoprotein reductase] + 16alpha-hydroxyprogesterone + H2O [generic compartment 1]. Genes: CYP1B1 or CYP3A4
- reduced [NADPH--hemoprotein reductase] + 17beta-estradiol + O2 <=> oxidized [NADPH--hemoprotein reductase] + 15alpha-hydroxy-17beta-estradiol + H2O [generic compartment 1]. Genes: CYP1A1
- reduced [NADPH--hemoprotein reductase] + 17beta-estradiol + O2 <=> oxidized [NADPH--hemoprotein reductase] + 4-hydroxy-17beta-estradiol + H2O [generic compartment 1]. Genes: CYP1A1 or CYP1A2 or CYP1B1 or CYP3A4 or CYP3A5
- reduced [NADPH--hemoprotein reductase] + 17beta-estradiol + O2 <=> oxidized [NADPH--hemoprotein reductase] + 6alpha-hydroxy-17beta-estradiol + H2O [generic compartment 1]. Genes: CYP1A1
- reduced [NADPH--hemoprotein reductase] + 17beta-estradiol + O2 <=> oxidized [NADPH--hemoprotein reductase] + 7alpha-hydroxy-17beta-estradiol + H2O [generic compartment 1]. Genes: CYP1A1
- reduced [NADPH--hemoprotein reductase] + estrone + O2 <=> oxidized [NADPH--hemoprotein reductase] + 4-hydroxyestrone + H2O [generic compartment 1]. Genes: CYP3A7 or CYP1A1 or CYP1A2 or CYP1B1 or CYP3A4 or CYP3A5
- oxidized [electron-transfer flavoprotein] + dodecanoyl-CoA <=> reduced [electron-transfer flavoprotein] + (2E)-dodecenoyl-CoA [generic compartment 1]. Genes: ACADM or ACADVL or ACADL
- oxidized [electron-transfer flavoprotein] + (9Z)-octadecenoyl-CoA <=> reduced [electron-transfer flavoprotein] + (2E,9Z)-octadecadienoyl-CoA [generic compartment 1]. Genes: ACAD9 or ACADVL or ACADL
- oxidized [electron-transfer flavoprotein] + (9Z)-hexadecenoyl-CoA <=> reduced [electron-transfer flavoprotein] + (2E,9Z)-hexadecadienoyl-CoA [generic compartment 1]. Genes: ACAD9 or ACADVL
- reduced [NADPH--hemoprotein reductase] + estrone + O2 <=> oxidized [NADPH--hemoprotein reductase] + 6alpha-hydroxyestrone + H2O [generic compartment 1]. Genes: CYP1A1
- reduced [NADPH--hemoprotein reductase] + estrone + O2 <=> oxidized [NADPH--hemoprotein reductase] + 15alpha-hydroxyestrone + H2O [generic compartment 1]. Genes: CYP1A1
- oxidized [electron-transfer flavoprotein] + tetradecanoyl-CoA <=> reduced [electron-transfer flavoprotein] + (2E)-tetradecenoyl-CoA [generic compartment 1]. Genes: ACADM or ACAD9 or ACADVL or ACADL
- reduced [NADPH--hemoprotein reductase] + 17beta-estradiol + O2 <=> oxidized [NADPH--hemoprotein reductase] + 16alpha,17beta-estriol + H2O [generic compartment 1]. Genes: CYP2C8 or CYP3A4
- reduced [NADPH--hemoprotein reductase] + 17beta-estradiol + O2 <=> oxidized [NADPH--hemoprotein reductase] + 16beta,17beta-estriol + H2O [generic compartment 1]. Genes: CYP3A4
- 2 reduced [adrenodoxin] + 7-oxocholesterol + O2 <=> 2 oxidized [adrenodoxin] + (25R)-3beta,26-dihydroxycholest-5-en-7-one + H2O [generic compartment 1]. Genes: CYP27A1
- a butanoate ester + H2O <=> butanoate + an aliphatic alcohol [generic compartment 1]. Genes: CEL or ABHD2
- 2 reduced [adrenodoxin] + (25R)-3beta,26-dihydroxycholest-5-en-7-one + O2 <=> 2 oxidized [adrenodoxin] + (25R)-3beta-hydroxycholest-5-en-7-one-26-al + 2 H2O [generic compartment 1]. Genes: CYP27A1
- 2 reduced [adrenodoxin] + (25R)-3beta-hydroxycholest-5-en-7-one-26-al + O2 <=> 2 oxidized [adrenodoxin] + (25R)-3beta-hydroxycholest-5-en-7-one-26-oate + H2O [generic compartment 1]. Genes: CYP27A1
- hexadecanoate + an aliphatic alcohol <=> hexadecanoate ester + H2O [generic compartment 1]. Genes: ABHD2
- oxidized [electron-transfer flavoprotein] + (5Z)-tetradecenoyl-CoA <=> reduced [electron-transfer flavoprotein] + (2E,5Z)-tetradecadienoyl-CoA [generic compartment 1]. Genes: ACADL
- CMP + a ganglioside GD1c (d18:1(4E)) <=> CMP-N-acetyl-beta-neuraminate + a ganglioside GM1b (d18:1(4E)) [generic compartment 1]. Genes: ST8SIA1 or ST8SIA6 or ST8SIA5
- CMP + a ganglioside GM4 (d18:1(4E)) <=> CMP-N-acetyl-beta-neuraminate + a beta-D-galactosyl-(1<->1')-N-acylsphing-4-enine [generic compartment 1]. Genes: ST3GAL5
- N(6)-glutaryl-L-lysyl-[protein] + NAD(+) + H2O <=> L-lysyl-[protein] + 2''-O-glutaryl-ADP-D-ribose + nicotinamide [generic compartment 1]. Genes: SIRT5 or SIRT7
- N(6)-succinyl-L-lysyl-[protein] + NAD(+) + H2O <=> L-lysyl-[protein] + 2''-O-succinyl-ADP-D-ribose + nicotinamide [generic compartment 1]. Genes: SIRT5 or SIRT7
- N(6)-malonyl-L-lysyl-[protein] + NAD(+) + H2O <=> L-lysyl-[protein] + 2''-O-malonyl-ADP-D-ribose + nicotinamide [generic compartment 1]. Genes: SIRT5
- guanosine(1370) in 16S rRNA + S-adenosyl-L-methionine <=> 2'-O-methylguanosine(1370) in 16S rRNA + S-adenosyl-L-homocysteine [generic compartment 1]. Genes: MRM3
- uridine(1369) in 16S rRNA + S-adenosyl-L-methionine <=> 2'-O-methyluridine(1369) in 16S rRNA + S-adenosyl-L-homocysteine [generic compartment 1]. Genes: MRM2
- guanosine(1145) in 16S rRNA + S-adenosyl-L-methionine <=> 2'-O-methylguanosine(1145) in 16S rRNA + S-adenosyl-L-homocysteine [generic compartment 1]. Genes: MRM1
- cytidine(3782) in 28S rRNA + S-adenosyl-L-methionine <=> 5-methylcytidine(3782) in 28S rRNA + S-adenosyl-L-homocysteine [generic compartment 1]. Genes: NSUN5
- cytidine(4447) in 28S rRNA + S-adenosyl-L-methionine <=> 5-methylcytidine(4447) in 28S rRNA + S-adenosyl-L-homocysteine [generic compartment 1]. Genes: NOP2
- N-acetylneuraminate + a ganglioside GD1b <=> a ganglioside GT1b + H2O [generic compartment 1]. Genes: NEU2 or NEU3
- N-acetylneuraminate + a ganglioside GM1 <=> a ganglioside GD1a + H2O [generic compartment 1]. Genes: NEU2 or NEU3 or NEU4
- N-acetylneuraminate + a neolactoside nLc4Cer(d18:1(4E)) <=> a neolactoside IV(3)-alpha-NeuAc-nLc4Cer(d18:1(4E)) + H2O [generic compartment 1]. Genes: NEU2
- dioctanoylglycerol + octanoate <=> 1,2,3-trioctanoylglycerol + H2O [generic compartment 1]. Genes: CEL or PNLIPRP2
- (9Z)-octadecenoate + (9Z-octadecenoyl)-glycerol <=> di-(9Z)-octadecenoylglycerol + H2O [generic compartment 1]. Genes: DDHD2 or PNLIPRP2
- N-acetylneuraminate + a ganglioside GA1 <=> a ganglioside GM1 + H2O [generic compartment 1]. Genes: NEU2 or NEU3
- N-acetylneuraminate + a ganglioside GM1 <=> a ganglioside GD1b + H2O [generic compartment 1]. Genes: NEU2 or NEU3
- GDP + N-acetyl-alpha-neuraminosyl-(2->3)-beta-D-galactosyl-(1->3)-alpha-L-fucosyl-(1->4)-[N-acetyl-beta-D-glucosaminyl-(1->3)]-beta-D-galactosyl-(1->4)-beta-D-glucosyl-(1<->1')-N-acyl-sphing-4-enine <=> GDP-beta-L-fucose + N-acetyl-alpha-neuraminosyl-(2->3)-beta-D-galactosyl-(1->3)-N-acetyl-beta-D-glucosaminyl-(1->3)-beta-D-galactosyl-(1->4)-beta-D-glucosyl-(1<->1')-N-acyl-sphing-4-enine [generic compartment 1]. Genes: FUT3
- GDP + N-acetyl-alpha-neuraminosyl-(2->3)-beta-D-galactosyl-(1->3)-alpha-L-fucosyl-(1->4)-[N-acetyl-alpha-neuraminosyl-(2->6)-N-acetyl-beta-D-glucosaminyl-(1->3)]-beta-D-galactosyl-(1->4)-beta-D-glucosyl-(1<->1')-N-acyl-sphing-4-enine <=> GDP-beta-L-fucose + N-acetyl-alpha-neuraminosyl-(2->3)-beta-D-galactosyl-(1->3)-[N-acetyl-alpha-neuraminosyl-(2->6)]-N-acetyl-beta-D-glucosaminyl-(1->3)-beta-D-galactosyl-(1->4)-beta-D-glucosyl-(1<->1')-N-acyl-sphing-4-enine [generic compartment 1]. Genes: FUT3
- N-acetylneuraminate + a beta-D-Gal-(1->4)-beta-D-Glc-(1<->1)-Cer(d18:1(4E)) <=> a ganglioside GM3 (d18:1(4E)) + H2O [generic compartment 1]. Genes: NEU3 or NEU4
- N-(acetyl)-sphing-4-enine + ATP <=> ADP + H(+) + N-(acetyl)-sphing-4-enine-1-phosphate [generic compartment 1]. Genes: CERK
- ADP + N-hexanoyl-(4R)-hydroxysphinganine-1-phosphate + H(+) <=> ATP + N-hexanoyl-(4R)-hydroxysphinganine [generic compartment 1]. Genes: CERK
- a ganglioside GM2 (d18:1(4E)) + H2O <=> N-acetyl-beta-D-galactosamine + a ganglioside GM3 (d18:1(4E)) [generic compartment 1]. Genes: HEXA or HEXB
- a ganglioside GM3 + N-acetyl-beta-D-galactosamine <=> a ganglioside GM2 + H2O [generic compartment 1]. Genes: HEXA or HEXB
- D-galactose + a beta-D-galactosyl-(1->4)-beta-D-glucosyl-(1<->1)-ceramide <=> a globoside Gb3Cer + H2O [generic compartment 1]. Genes: GLA
- propanoate + dipropanoylglycerol <=> 1,2,3-tripropanoylglycerol + H2O [generic compartment 1]. Genes: PNLIPRP2
- a ganglioside GM1 (d18:1(4E)) + N-acetylneuraminate <=> a ganglioside GD1b (d18:1(4E)) + H2O [generic compartment 1]. Genes: NEU3
- a ganglioside GM1 (d18:1(4E)) + H2O <=> N-acetylneuraminate + a ganglioside GA1 (d18:1(4E)) [generic compartment 1]. Genes: NEU3
- N(omega)-methyl-L-arginyl-[protein] + S-adenosyl-L-methionine <=> N(omega),N(omega)-dimethyl-L-arginyl-[protein] + S-adenosyl-L-homocysteine [generic compartment 1]. Genes: PRMT1
- N-acetylneuraminate + a ganglioside GM3 <=> a ganglioside GD3 + H2O [generic compartment 1]. Genes: NEU2 or NEU3 or NEU4
- N-acetylneuraminate + a ganglioside GM3 (d18:1(4E)) <=> a ganglioside GD3 (d18:1(4E)) + H2O [generic compartment 1]. Genes: NEU3 or NEU4
- N-acetylneuraminate + a beta-D-galactosyl-(1->4)-beta-D-glucosyl-(1<->1)-ceramide <=> a ganglioside GM3 + H2O [generic compartment 1]. Genes: NEU2 or NEU3 or NEU4
- N-acetylneuraminate + a ganglioside GA2 <=> a ganglioside GM2 + H2O [generic compartment 1]. Genes: NEU2 or NEU4
- oxidized [electron-transfer flavoprotein] + decanoyl-CoA <=> reduced [electron-transfer flavoprotein] + (2E)-decenoyl-CoA [generic compartment 1]. Genes: ACADM or ACAD9 or ACADVL or ACADL
- oxidized [electron-transfer flavoprotein] + octanoyl-CoA <=> reduced [electron-transfer flavoprotein] + (2E)-octenoyl-CoA [generic compartment 1]. Genes: ACADM or ACADL
- oxidized [electron-transfer flavoprotein] + (4Z,7Z,10Z,13Z,16Z,19Z)-docosahexaenoyl-CoA <=> reduced [electron-transfer flavoprotein] + (2E,4Z,7Z,10Z,13Z,16Z,19Z)-docosaheptaenoyl-CoA [generic compartment 1]. Genes: ACAD9
- oxidized [electron-transfer flavoprotein] + (9Z,12Z)-octadecadienoyl-CoA <=> reduced [electron-transfer flavoprotein] + (2E,9Z,12Z)-octadecatrienoyl-CoA [generic compartment 1]. Genes: ACAD9
- oxidized [electron-transfer flavoprotein] + (9E)-octadecenoyl-CoA <=> reduced [electron-transfer flavoprotein] + (2E,9E)-octadecadienoyl-CoA [generic compartment 1]. Genes: ACAD9
- oxidized [electron-transfer flavoprotein] + heptadecanoyl-CoA <=> reduced [electron-transfer flavoprotein] + trans-2-heptadecenoyl-CoA [generic compartment 1]. Genes: ACAD9
- oxidized [electron-transfer flavoprotein] + undecanoyl-CoA <=> reduced [electron-transfer flavoprotein] + trans-2-undecenoyl-CoA [generic compartment 1]. Genes: ACAD9
- oxidized [electron-transfer flavoprotein] + pentadecanoyl-CoA <=> reduced [electron-transfer flavoprotein] + (2E)-pentadecenoyl-CoA [generic compartment 1]. Genes: ACAD9
- oxidized [electron-transfer flavoprotein] + nonanoyl-CoA <=> reduced [electron-transfer flavoprotein] + (2E)-nonenoyl-CoA [generic compartment 1]. Genes: ACAD9
- a neolactoside IV(2)-alpha-Fuc-nLc4Cer(d18:1(4E)) + N-acetyl-alpha-D-galactosamine <=> a neolactoside IV(3)-alpha-GalNAc,IV(2)-alpha-Fuc-nLc4Cer(d18:1(4E)) + H2O [generic compartment 1]. Genes: NAGA
- oxidized [electron-transfer flavoprotein] + hexacosanoyl-CoA <=> reduced [electron-transfer flavoprotein] + (2E)-hexacosenoyl-CoA [generic compartment 1]. Genes: ACAD11
- oxidized [electron-transfer flavoprotein] + tricosanoyl-CoA <=> reduced [electron-transfer flavoprotein] + (2E)-tricosenoyl-CoA [generic compartment 1]. Genes: ACAD11
- a neolactoside IV(2)-alpha-Fuc-nLc4Cer(d18:1(4E)) + H2O <=> alpha-L-fucose + a neolactoside nLc4Cer(d18:1(4E)) [generic compartment 1]. Genes: FUCA1
- CMP + a ganglioside GT1b <=> CMP-N-acetyl-beta-neuraminate + a ganglioside GD1b [generic compartment 1]. Genes: ST3GAL1 or ST3GAL2
- CMP + a ganglioside GM1b <=> CMP-N-acetyl-beta-neuraminate + a ganglioside GA1 [generic compartment 1]. Genes: ST3GAL1 or ST3GAL2
- CMP + ganglioside GD1a (18:1(4E)/18:0) + H(+) <=> CMP-N-acetyl-beta-neuraminate + ganglioside GM1 (d18:1(4E)/18:0) [generic compartment 1]. Genes: ST3GAL1 or ST3GAL2
- CMP + a ganglioside GD1a <=> CMP-N-acetyl-beta-neuraminate + a ganglioside GM1 [generic compartment 1]. Genes: ST3GAL1 or ST3GAL2
- oxidized [electron-transfer flavoprotein] + 2-methylhexanoyl-CoA <=> reduced [electron-transfer flavoprotein] + 2-methylhexenoyl-CoA [generic compartment 1]. Genes: ACADSB
- N-acetyl-beta-D-galactosamine + a beta-D-3-sulfogalactosyl-(1->4)-beta-D-glucosyl-(1<->1')-ceramide <=> N-acetyl-beta-D-galactosaminyl-(1->4)-beta-D-3-sulfogalactosyl-(1->4)-beta-D-glucosyl-(1<->1')-ceramide + H2O [generic compartment 1]. Genes: HEXA or HEXB
- UDP + a ganglioside GM1 <=> UDP-alpha-D-galactose + a ganglioside GM2 [generic compartment 1]. Genes: B3GALT4
- CMP + a ganglioside GD3 <=> CMP-N-acetyl-beta-neuraminate + a ganglioside GM3 [generic compartment 1]. Genes: ST8SIA3 or ST8SIA6
- GDP + a ganglioside Fuc-GM1 <=> GDP-beta-L-fucose + a ganglioside GM1 [generic compartment 1]. Genes: FUT1 or FUT2
- H(+) + prostaglandin E2 + glycerol <=> prostaglandin E2 1-glyceryl ester + H2O [generic compartment 1]. Genes: CES1 or CES2 or LYPLA2 or MGLL
- prostaglandin F2alpha + H(+) + glycerol <=> prostaglandin F2alpha 1-glyceryl ester + H2O [generic compartment 1]. Genes: CES1 or CES2 or MGLL
- GDP + a neolactoside IV(2)-alpha-Fuc-nLc4Cer(d18:1(4E)) <=> GDP-beta-L-fucose + a neolactoside nLc4Cer(d18:1(4E)) [generic compartment 1]. Genes: FUT1 or FUT2
- GDP + a ganglioside Fuc-GA1 <=> GDP-beta-L-fucose + a ganglioside GA1 [generic compartment 1]. Genes: FUT1 or FUT2
- GDP + a ganglioside Fuc-GD1b <=> GDP-beta-L-fucose + a ganglioside GD1b [generic compartment 1]. Genes: FUT2
- GDP + a III(4)-a-Fuc-Lc4Cer(d18:1(4E)) <=> GDP-beta-L-fucose + a beta-D-Gal-(1->3)-beta-D-GlcNAc-(1->3)-beta-D-Gal-(1->4)-beta-D-Glc-(1<->1')-Cer(d18:1(4E)) [generic compartment 1]. Genes: FUT3
- GDP + a neolactoside III(3)-alpha-Fuc-nLc4Cer(d18:1(4E)) <=> GDP-beta-L-fucose + a neolactoside nLc4Cer(d18:1(4E)) [generic compartment 1]. Genes: FUT5
- GDP + a neolactoside III(3)-alpha-Fuc-nLc6Cer(d18:1(4E)) <=> GDP-beta-L-fucose + a neolactoside nLc6Cer(d18:1(4E)) [generic compartment 1]. Genes: FUT5
- UDP + a D-galactosylceramide <=> UDP-alpha-D-galactose + an N-acyl-sphingoid base [generic compartment 1]. Genes: UGT8
- GDP + a neolactoside VI(3)-alpha-NeuAc,III(3)-alphaFuc-nLc6Cer <=> GDP-beta-L-fucose + a neolactoside VI(3)-alpha-NeuNAc-nLc6Cer [generic compartment 1]. Genes: FUT5
- GDP + a neolactoside VI(3)-alpha-NeuAc,V(3)-alphaFuc-nLc6Cer <=> GDP-beta-L-fucose + a neolactoside VI(3)-alpha-NeuNAc-nLc6Cer [generic compartment 1]. Genes: FUT7 or FUT6
- GDP + beta-D-galactosyl-(1->4)-N-acetyl-beta-D-glucosaminyl-(1->3)-beta-D-galactosyl-(1->4)-[alpha-L-fucosyl-(1->3)]-N-acetyl-beta-D-glucosaminyl-(1->3)-beta-D-galactosyl-(1->4)-beta-D-glucosyl-(1<->1')-ceramide <=> GDP-beta-L-fucose + a neolactoside nLc6Cer [generic compartment 1]. Genes: FUT5 or FUT6
- GDP + beta-D-Gal-(1->4)-[alpha-L-Fuc-(1->3)]-beta-D-GlcNAc-(1->3)-beta-D-Gal-(1->4)-beta-D-GlcNAc-(1->3)-beta-D-Gal-(1->4)-beta-D-Glc-(1<->1')-Cer <=> GDP-beta-L-fucose + a neolactoside nLc6Cer [generic compartment 1]. Genes: FUT6
- a fatty acid + acyl-3-O-[alpha-D-galactosyl-(1->6)-beta-D-galactosyl]-sn-glycerol <=> a 1,2-diacyl-3-O-[alpha-D-galactosyl-(1->6)-beta-D-galactosyl]-sn-glycerol + H2O [generic compartment 1]. Genes: PNLIPRP2
- GDP + a neolactoside III(3)-alpha-Fuc-nLc4Cer <=> GDP-beta-L-fucose + a neolactoside nLc4Cer [generic compartment 1]. Genes: FUT9 or FUT5
- GDP + a neolactoside IV(3)-alpha-Gal,III(3)-alpha-Fuc-nLc4Cer <=> GDP-beta-L-fucose + alpha-D-galactosyl-(1->3)-beta-D-galactosyl-(1->4)-N-acetyl-beta-D-glucosaminyl-(1->3)-beta-D-galactosyl-(1->4)-beta-D-glucosyl-(1<->1')-ceramide [generic compartment 1]. Genes: FUT9
- GDP + alpha-N-glycoloylneuraminosyl-(2->3)-beta-D-galactosyl-(1->4)-N-acetyl-beta-D-glucosaminyl-(1->3)-beta-D-galactosyl-(1->4)-[alpha-L-fucosyl-(1->3)]-N-acetyl-beta-D-glucosaminyl-(1->3)-beta-D-galactosyl-(1->4)-beta-D-glucosyl-(1<->1')-ceramide <=> GDP-beta-L-fucose + alpha-N-glycoloylneuraminosyl-(2->3)-beta-D-galactosyl-(1->4)-N-acetyl-beta-D-glucosaminyl-(1->3)-beta-D-galactosyl-(1->4)-N-acetyl-beta-D-glucosaminyl-(1->3)-beta-D-galactosyl-(1->4)-beta-D-glucosyl-(1<->1')-ceramide [generic compartment 1]. Genes: FUT9
- GDP + a neolactoside IV(3)-alpha-NeuNAc,III(3)-alpha-Fuc-nLc4Cer <=> GDP-beta-L-fucose + a neolactoside IV(3)-alpha-NeuAc-nLc4Cer [generic compartment 1]. Genes: FUT7
- N-acetyl-alpha-D-galactosamine + a globoside Gb4Cer <=> a globoside IV3GalNAc-Gb4Cer + H2O [generic compartment 1]. Genes: NAGA
- 1,2-didodecanoyl-3-O-[alpha-D-galactosyl-(1->6)-beta-D-galactosyl]-sn-glycerol + H2O <=> dodecanoyl-3-O-[alpha-D-galactosyl-(1->6)-beta-D-galactosyl]-sn-glycerol + dodecanoate [generic compartment 1]. Genes: PNLIPRP2
- 1-beta-D-galactosyl-2,3-didodecanoyl-sn-glycerol + H2O <=> 1-beta-D-galactosyl-dodecanoyl-sn-glycerol + dodecanoate [generic compartment 1]. Genes: PNLIPRP2
- 1,2-didodecanoyl-3-beta-D-galactosyl-sn-glycerol + H2O <=> dodecanoyl-3-beta-D-galactosyl-sn-glycerol + dodecanoate [generic compartment 1]. Genes: PNLIPRP2
- 2 lipoxin A4 <=> 2 leukotriene A4 + O2 + 2 H2O [generic compartment 1]. Genes: ALOX12
- 2 lipoxin B4 <=> 2 leukotriene A4 + O2 + 2 H2O [generic compartment 1]. Genes: ALOX12
- decanoate + (9Z-octadecenoyl)-glycerol <=> 1,2-didecanoylglycerol + H2O [generic compartment 1]. Genes: PNLIPRP2 or ABHD11
- AH2 + a 2,3-dehydroacyl-CoA <=> A + a 2,3-saturated acyl-CoA [generic compartment 1]. Genes: ACAD10
- a ribonucleotide in rRNA + S-adenosyl-L-methionine <=> a 2'-O-methylribonucleotide in rRNA + S-adenosyl-L-homocysteine [generic compartment 1]. Genes: FBL or FTSJ3
- (5S)-hydroperoxy-(6E,8Z,11Z,14Z)-eicosatetraenoate <=> 5-oxo-(6E,8Z,11Z,14Z)-eicosatetraenoate + H2O [generic compartment 1]. Genes: CYP1A1 or CYP1A2 or CYP1B1 or CYP2S1
- NADH + 11-oxo-(5Z,8Z,12E,14Z)-eicosatetraenoate + H(+) <=> NAD(+) + (11R)-hydroxy-(5Z,8Z,12E,14Z)-eicosatetraenoate [generic compartment 1]. Genes: HPGD
- reduced [NADPH--hemoprotein reductase] + lipoxin A4 + O2 <=> oxidized [NADPH--hemoprotein reductase] + 20-hydroxy-lipoxin A4 + H2O [generic compartment 1]. Genes: CYP4F2 or CYP4F3
- reduced [NADPH--hemoprotein reductase] + lipoxin B4 + O2 <=> oxidized [NADPH--hemoprotein reductase] + 20-hydroxy-lipoxin B4 + H2O [generic compartment 1]. Genes: CYP4F3
- reduced [NADPH--hemoprotein reductase] + O2 + (5S)-hydroxy-(6E,8Z,11Z,14Z)-eicosatetraenoate <=> oxidized [NADPH--hemoprotein reductase] + 5,20-dihydroxy-(6E,8Z,11Z,14Z)-eicosatetraenoate + H2O [generic compartment 1]. Genes: CYP4F3
- reduced [NADPH--hemoprotein reductase] + 8-hydroxy-(5Z,9E,11Z,14Z)-eicosatetraenoate + O2 <=> oxidized [NADPH--hemoprotein reductase] + 8,20-dihydroxy-(5Z,9E,11Z,14Z)-eicosatetraenoate + H2O [generic compartment 1]. Genes: CYP4F11 or CYP4F2 or CYP4F3
- reduced [NADPH--hemoprotein reductase] + 12-hydroxy-(5Z,8Z,10E,14Z)-eicosatetraenoate + O2 <=> oxidized [NADPH--hemoprotein reductase] + 12,20-dihydroxy-(5Z,8Z,10E,14Z)-eicosatetraenoate + H2O [generic compartment 1]. Genes: CYP4F11 or CYP4F2 or CYP4F3
- reduced [NADPH--hemoprotein reductase] + 20-hydroxy-leukotriene B4 + O2 <=> oxidized [NADPH--hemoprotein reductase] + 20-oxo-leukotriene B4 + 2 H2O [generic compartment 1]. Genes: CYP4F3
- reduced [NADPH--hemoprotein reductase] + 20-oxo-leukotriene B4 + O2 <=> oxidized [NADPH--hemoprotein reductase] + 20-carboxy-leukotriene B4 + H2O [generic compartment 1]. Genes: CYP4F3
- reduced [NADPH--hemoprotein reductase] + 6-trans-leukotriene B4 + O2 <=> oxidized [NADPH--hemoprotein reductase] + 20-hydroxy-6-trans-leukotriene B4 + H2O [generic compartment 1]. Genes: CYP4F2
- 1,2-dioctanoyl-3-O-[alpha-D-galactosyl-(1->6)-beta-D-galactosyl]-sn-glycerol + H2O <=> octanoyl-3-O-[alpha-D-galactosyl-(1->6)-beta-D-galactosyl]-sn-glycerol + octanoate [generic compartment 1]. Genes: PNLIPRP2
- 1,2-dioctanoyl-3-O-beta-D-galactosyl-sn-glycerol + H2O <=> octanoyl-3-(beta-D-galactosyl)-sn-glycerol + octanoate [generic compartment 1]. Genes: PNLIPRP2
- a fatty acid + long chain acyl-3-O-beta-D-galactosyl-sn-glycerol <=> 1,2-Diacyl-3-beta-D-galactosyl-sn-glycerol + H2O [generic compartment 1]. Genes: PNLIPRP2
- a fatty acid + long chain acyl-3-O-[alpha-D-galactosyl-(1->6)-beta-D-galactosyl]-sn-glycerol <=> long chain 1,2-diacyl-3-O-[alpha-D-galactosyl-(1->6)-beta-D-galactosyl]-sn-glycerol + H2O [generic compartment 1]. Genes: PNLIPRP2
- (13S)-hydroperoxy-(9Z,11E)-octadecadienoate <=> 13-oxo-(9Z,11E)-octadecadienoate + H2O [generic compartment 1]. Genes: CYP1A1 or CYP1A2 or CYP1B1 or CYP2S1 or ALOXE3
- reduced [NADPH--hemoprotein reductase] + prostaglandin H2 + O2 <=> oxidized [NADPH--hemoprotein reductase] + 19-hydroxyprostaglandin H2 + H2O [generic compartment 1]. Genes: CYP4F8
- GDP + alpha-L-fucosyl-(1->2)-beta-D-galactosyl-(1->3)-N-acetyl-beta-D-glucosaminyl-(1->3)-beta-D-galactosyl-(1->4)-beta-D-glucosyl-(1<->1')-ceramide <=> GDP-beta-L-fucose + Lc4Cer [generic compartment 1]. Genes: FUT2
- reduced [NADPH--hemoprotein reductase] + O2 + prostaglandin H1 <=> oxidized [NADPH--hemoprotein reductase] + 19-hydroxyprostaglandin H1 + H2O [generic compartment 1]. Genes: CYP4F8
- GDP + a neolactoside IV(2)-alpha-Fuc-nLc4Cer <=> GDP-beta-L-fucose + a neolactoside nLc4Cer [generic compartment 1]. Genes: FUT2
- AH2 + O2 + (5S)-hydroxy-(6E,8Z,11Z,14Z)-eicosatetraenoate <=> A + (5S,11R)-dihydroxy-(6E,8Z,12E,14Z)-eicosatetraenoate + H2O [generic compartment 1]. Genes: PTGS2
- AH2 + O2 + (5S)-hydroxy-(6E,8Z,11Z,14Z)-eicosatetraenoate <=> A + (5S,15S)-dihydroxy-(6E,8Z,11Z,13E)-eicosatetraenoate + H2O [generic compartment 1]. Genes: PTGS2
- AH2 + O2 + (5S)-hydroxy-(6E,8Z,11Z,14Z)-eicosatetraenoate <=> A + (5S,15R)-dihydroxy-(6E,8Z,11Z,13E)-eicosatetraenoate + H2O [generic compartment 1]. Genes: PTGS2
- AH2 + (4Z,7Z,10Z,13Z,16Z,19Z)-docosahexaenoate + O2 <=> 17R-hydroxy-(4Z,7Z,10Z,13Z,15E,19Z)-docosahexaenoate + A + H2O [generic compartment 1]. Genes: PTGS2
- AH2 + (4Z,7Z,10Z,13Z,16Z,19Z)-docosahexaenoate + O2 <=> A + 13-hydroxy-(4Z,7Z,10Z,14E,16Z,19Z)-docosahexaenoate + H2O [generic compartment 1]. Genes: PTGS2
- GDP + a lactoside III(4)-a-Fuc-Lc4Cer <=> GDP-beta-L-fucose + Lc4Cer [generic compartment 1]. Genes: FUT3
- AH2 + (5Z,8Z,11Z,14Z,17Z)-eicosapentaenoate + O2 <=> (18R)-hydroxy-(5Z,8Z,11Z,14Z,16E)-eicosapentaenoate + A + H2O [generic compartment 1]. Genes: PTGS2
- AH2 + (5Z,8Z,11Z,14Z,17Z)-eicosapentaenoate + O2 <=> A + (15R)-hydroxy-(5Z,8Z,11Z,13E,17Z)-eicosapentaenoate + H2O [generic compartment 1]. Genes: PTGS2
- AH2 + (7Z,10Z,13Z,16Z,19Z)-docosapentaenoate + O2 <=> 13R-hydroxy-(7Z,10Z,14E,16Z,19Z)-docosapentaenoate + A + H2O [generic compartment 1]. Genes: PTGS2
- AH2 + (15S)-hydroperoxy-(5Z,8Z,11Z,13E)-eicosatetraenoate <=> (15S)-hydroxy-(5Z,8Z,11Z,13E)-eicosatetraenoate + A + H2O [generic compartment 1]. Genes: PTGIS or TBXAS1 or PTGS2
- (5S)-hydroperoxy-18-hydroxy-(7E,9E,11Z,14Z,16E)-eicosapentaenoate <=> (18R)-hydroxy-(5Z,8Z,11Z,14Z,16E)-eicosapentaenoate + O2 [generic compartment 1]. Genes: ALOX5
- (13S)-hydroperoxy-(9Z,11E)-octadecadienoate + 2 glutathione <=> glutathione disulfide + (13S)-hydroxy-(9Z,11E)-octadecadienoate + H2O [generic compartment 1]. Genes: GSTA1 or GPX1 or GPX2 or GPX4
- CMP + a ganglioside GT1a <=> CMP-N-acetyl-beta-neuraminate + a ganglioside GD1a [generic compartment 1]. Genes: ST8SIA6
- CMP + a ganglioside GD1c <=> CMP-N-acetyl-beta-neuraminate + a ganglioside GM1b [generic compartment 1]. Genes: ST8SIA6
- CMP + an N-acetyl-alpha-neuraminosyl-(2->8)-N-acetyl-alpha-neuraminosyl-(2->3)-beta-D-galactosyl-(1<->1')-N-acylsphing-4-enine <=> CMP-N-acetyl-beta-neuraminate + a ganglioside GM4 (d18:1(4E)) [generic compartment 1]. Genes: ST8SIA6
- CMP + N-acetyl-alpha-neuraminosyl-(2->8)-N-acetyl-alpha-neuraminosyl-(2->3)-beta-D-galactosyl-(1<->1')-ceramide <=> CMP-N-acetyl-beta-neuraminate + N-acetyl-alpha-neuraminosyl-(2->3)-beta-D-galactosyl-(1<->1')-ceramide [generic compartment 1]. Genes: ST8SIA6
- CMP + a ganglioside GQ1b <=> CMP-N-acetyl-beta-neuraminate + a ganglioside GT1b [generic compartment 1]. Genes: ST8SIA6
- NADH + H(+) + 14-oxo-(4Z,7Z,10Z,12E,16Z,19Z)-docosahexaenoate <=> NAD(+) + 14-hydroxy-(4Z,7Z,10Z,12E,16Z,19Z)-docosahexaenoate [generic compartment 1]. Genes: HPGD
- 2 reduced [adrenodoxin] + 25-hydroxyvitamin D2 + O2 <=> 2 oxidized [adrenodoxin] + 1alpha,25-dihydroxyvitamin D2 + H2O [generic compartment 1]. Genes: CYP27B1
- 2 reduced [adrenodoxin] + 25-hydroxy-24-oxocalciol + O2 <=> 2 oxidized [adrenodoxin] + (1S)-1,25-dihydroxy-24-oxocalciol + H2O [generic compartment 1]. Genes: CYP27B1
- reduced [NADPH--hemoprotein reductase] + 1,4-cineole + O2 <=> oxidized [NADPH--hemoprotein reductase] + 2-exo-hydroxy-1,4-cineole + H2O [generic compartment 1]. Genes: CYP2A6 or CYP2B6 or CYP3A4
- 2 reduced [adrenodoxin] + calcitriol + O2 <=> 2 oxidized [adrenodoxin] + 1alpha,23S,25-trihydroxycholecalciferol + H2O [generic compartment 1]. Genes: CYP24A1
- 2 reduced [adrenodoxin] + secalciferol + O2 <=> 2 oxidized [adrenodoxin] + 25-hydroxy-24-oxocalciol + 2 H2O [generic compartment 1]. Genes: CYP24A1
- 2 reduced [adrenodoxin] + 20S-hydroxycholecalciferol + O2 <=> 2 oxidized [adrenodoxin] + 20S,24R-dihydroxycholecalciferol + H2O [generic compartment 1]. Genes: CYP24A1
- 2 reduced [adrenodoxin] + 20S-hydroxycholecalciferol + O2 <=> 2 oxidized [adrenodoxin] + 20S,25-dihydroxycholecalciferol + H2O [generic compartment 1]. Genes: CYP24A1
- 2 reduced [adrenodoxin] + 25-hydroxy-24-oxocalciol + O2 <=> 2 oxidized [adrenodoxin] + 23S,25-dihydroxy-24-oxocholecalciferol + H2O [generic compartment 1]. Genes: CYP24A1
- reduced [NADPH--hemoprotein reductase] + alfacalcidol + O2 <=> oxidized [NADPH--hemoprotein reductase] + calcitriol + H2O [generic compartment 1]. Genes: CYP2R1
- N-acetyl-alpha-D-galactosamine + a neolactoside IV(2)-alpha-Fuc-nLc4Cer(d18:0) <=> a neolactoside IV(3)-alpha-GalNAc,IV(2)-alpha-Fuc-nLc4Cer(d18:0) + H2O [generic compartment 1]. Genes: NAGA
- alpha-L-fucose + a neolactoside nLc4Cer(d18:0) <=> a neolactoside IV(2)-alpha-Fuc-nLc4Cer(d18:0) + H2O [generic compartment 1]. Genes: FUCA1
- reduced [NADPH--hemoprotein reductase] + O2 + 12-hydroxyoctadecanoate <=> oxidized [NADPH--hemoprotein reductase] + 12,18-dihydroxyoctadecanoate + H2O [generic compartment 1]. Genes: CYP4F2 or CYP4F3
- reduced [NADPH--hemoprotein reductase] + 5-hydroxy-(6E,8Z,11Z,14Z,17Z)-eicosapentaenoate + O2 <=> oxidized [NADPH--hemoprotein reductase] + 5,20-dihydroxy-(6E,8Z,11Z,14Z,17Z)-eicosapentaenoate + H2O [generic compartment 1]. Genes: CYP4F3
- reduced [NADPH--hemoprotein reductase] + (12R)-hydroxy-(9Z)-octadecenoate + O2 <=> oxidized [NADPH--hemoprotein reductase] + (12R),18-dihydroxy-(9Z)-octadecenoate + H2O [generic compartment 1]. Genes: CYP4F3
- 2 reduced [adrenodoxin] + 20S,23-dihydroxycholecalciferol + O2 <=> 2 oxidized [adrenodoxin] + 20S,23,25-trihydroxycholecalciferol + H2O [generic compartment 1]. Genes: CYP24A1
- hexacosanoyl-CoA + glycine <=> CoA + N-hexacosanoylglycine + H(+) [generic compartment 1]. Genes: BAAT
- CoA + H(+) + N-docosanoylglycine <=> glycine + docosanoyl-CoA [generic compartment 1]. Genes: BAAT
- eicosanoyl-CoA + glycine <=> CoA + N-eicosanoylglycinate + H(+) [generic compartment 1]. Genes: BAAT
- oxidized [electron-transfer flavoprotein] + (5E)-tetradecenoyl-CoA <=> reduced [electron-transfer flavoprotein] + (2E,5E)-tetradecadienoyl-CoA [generic compartment 1]. Genes: ACADL
- NADH + a fatty acid <=> NAD(+) + a fatty aldehyde + H2O [generic compartment 1]. Genes: ALDH3A2
- reduced [NADPH--hemoprotein reductase] + (5Z,8Z,11Z,14Z)-eicosatetraenoate + O2 <=> oxidized [NADPH--hemoprotein reductase] + (14S,15R)-epoxy-(5Z,8Z,11Z)-eicosatrienoate + H2O [generic compartment 1]. Genes: CYP2C9 or CYP1A1 or CYP1A2 or CYP2C8 or CYP2D6 or CYP2J2 or CYP3A4 or CYP4Z1
- reduced [NADPH--hemoprotein reductase] + (5Z,8Z,11Z,14Z)-eicosatetraenoate + O2 <=> oxidized [NADPH--hemoprotein reductase] + (14R,15S)-epoxy-(5Z,8Z,11Z)-eicosatrienoate + H2O [generic compartment 1]. Genes: CYP2C9 or CYP1A1 or CYP1A2 or CYP1B1 or CYP2C8 or CYP2C19 or CYP2J2 or CYP3A4
- reduced [NADPH--hemoprotein reductase] + (5Z,8Z,11Z,14Z)-eicosatetraenoate + O2 <=> oxidized [NADPH--hemoprotein reductase] + (11S,12R)-epoxy-(5Z,8Z,14Z)-eicosatrienoate + H2O [generic compartment 1]. Genes: CYP2C9 or CYP1B1 or CYP2C8 or CYP2C19 or CYP2J2
